Predicted complex SLC22A12-SMAP2
Organism: Homo sapiens
Complex Portal accession: CPX-21558

Components:
- SMAP2 (Stromal membrane-associated protein 2, UniProt Q8WU79)
- SLC22A12 (Solute carrier family 22 member 12, UniProt Q96S37)

hu.MAP: huMAP3_11630.1
Evidence: machine learning method evidence used in automatic assertion (ECO:0008004)